Aminoacyl-tRNA biosynthesis in unclassified Desulfovibrio (metagenomic species pangenome msp_1387)
Subsystem of Gut microbiome atlas model msp_1387, a genome-scale metabolic model of unclassified Desulfovibrio (metagenomic species pangenome msp_1387). It holds 9 reactions.
The model file names no subsystems; reactions are grouped by the subsystem or pathway that their identifiers have in BiGG, VMH, KEGG or MetaCyc, so a group may be only a fragment of its pathway.

reaction | equation | compartment | EC | gene rule | PMID
L-Alanine:tRNA(Ala) ligase (AMP-forming) | ATP + L-Alanine + H+ + tRNA(Ala) -> PPi + AMP + L-Alanyl-tRNA | cytosol | 6.1.1.7 | - | -
L-Arginine:tRNA(Arg) ligase (AMP-forming) | ATP + L-Arginine + H+ + tRNA(Arg) -> PPi + AMP + L-Arginyl-tRNA | cytosol | 6.1.1.19 | - | -
L-Cysteine:tRNA(Cys) ligase (AMP-forming) | ATP + H+ + L-Cysteine + tRNA(Cys) -> PPi + AMP + L-Cysteinyl-tRNA(Cys) | cytosol | 6.1.1.16 | - | -
L-Glutamine:tRNA(Gln) ligase (AMP-forming) | ATP + L-Glutamine + H+ + tRNA(Gln) -> PPi + AMP + Gln-tRNA(Gln) | cytosol | 6.1.1.18 | - | -
Glycine:tRNA(Gly) ligase (AMP-forming) | ATP + Glycine + H+ + tRNA(Gly) -> PPi + AMP + Glycyl-tRNA(Gly) | cytosol | 6.1.1.14 | - | -
L-Isoleucine:tRNA(Ile) ligase (AMP-forming) | ATP + H+ + L-Isoleucine + tRNA(Ile) -> PPi + AMP + L-Isoleucyl-tRNA(Ile) | cytosol | 6.1.1.5 | - | -
L-Leucine:tRNA(Leu) ligase (AMP-forming) | ATP + H+ + L-Leucine + tRNA(Leu) -> PPi + AMP + L-Leucyl-tRNA | cytosol | 6.1.1.4 | - | -
L-Phenylalanine:tRNA(Ala) ligase (AMP-forming) | ATP + L-Phenylalanine + H+ + tRNA(Phe) -> PPi + AMP + L-Phenylalanyl-tRNA(Phe) | cytosol | 6.1.1.20 | - | -
L-Valine:tRNAVal ligase (AMP-forming) | ATP + H+ + L-Valine + tRNA(Val) -> PPi + AMP + L-Valyl-tRNA(Val) | cytosol | 6.1.1.9 | - | -